Biosynthesis of various other secondary metabolites - Peterkaempfera bronchialis
KEGG pathway stri00997
Organism: Peterkaempfera bronchialis (Prokaryotes > Bacteria > Actinomycetota > Peterkaempfera)
Genes are placed on KEGG's reference pathway by orthology. The organism may not use every step.
Class: Metabolism > Biosynthesis of other secondary metabolites

## Grixazone biosynthesis, aspartate 4-semialdehyde => grixazone B (module M00905, partly present)
(1) L-Aspartate 4-semialdehyde => 2-Amino-4,5-dihydroxy-6-oxo-7-(phosphooxy)heptanoate. 2-Amino-4,5-dihydroxy-6-oxo-7-(phosphooxy)heptanoate <=> Glycerone phosphate + L-Aspartate 4-semialdehyde (R10673, EC 4.1.2.56). Catalysed by 2-amino-4,5-dihydroxy-6-oxo-7-(phosphooxy)heptanoate synthase: C7M71_007300.
(2) 2-Amino-4,5-dihydroxy-6-oxo-7-(phosphooxy)heptanoate => 3-Amino-4-hydroxybenzoate. 2-Amino-4,5-dihydroxy-6-oxo-7-(phosphooxy)heptanoate <=> 3-Amino-4-hydroxybenzoate + Orthophosphate + 2 H2O (R10469, EC 4.1.99.20). Catalysed by 3-amino-4-hydroxybenzoic acid synthase: C7M71_007295.
(3) 3-Amino-4-hydroxybenzoate => Grixazone B. Reaction R10720. No gene is listed for this step.
